MapMan bin: Cell cycle organisation > cell cycle control > cyclin-dependent regulation > cyclin activities > cyclin (CYCT)
Species: Carica papaya
Database: MapMan bin assignment (PLAZA 5.0)
Identifier: 13.1.1.1.9
Parent bin: Cell cycle organisation > cell cycle control > cyclin-dependent regulation > cyclin activities

Genes assigned to this bin (2):
- Cpa.g.sc882.1
- Cpa.g.sc683.1
